Homologous recombination - Luteolibacter luteus
KEGG pathway luo03440
Organism: Luteolibacter luteus (Prokaryotes > Bacteria > Verrucomicrobiota > Luteolibacter)
The steps and any description are KEGG's general ones. This genome's genes are matched to them by orthology.
Class: Genetic Information Processing > Replication and repair

## Genes
recJ (HHL09_12460): single-stranded-DNA-specific exonuclease RecJ [K07462; EC 3.1.-.-]
ssb (HHL09_14760): single-stranded DNA-binding protein [K03111]
recF (HHL09_05760): DNA replication and repair protein RecF [K03629]
recO (HHL09_09990): DNA repair protein RecO [K03584]
recR (HHL09_16885): recombination protein RecR [K06187]
recA (HHL09_11395): recombinase RecA [K03553]
polA (HHL09_20320): DNA polymerase I [K02335; EC 2.7.7.7]
ruvA (HHL09_16555): Holliday junction branch migration protein RuvA [K03550]
ruvB (HHL09_19475): Holliday junction branch migration DNA helicase RuvB [K03551; EC 5.6.2.4]
ruvC (HHL09_25625): crossover junction endodeoxyribonuclease RuvC [K01159; EC 3.1.21.10]
recG (HHL09_11360): ATP-dependent DNA helicase RecG [K03655; EC 5.6.2.4]
dnaE (HHL09_14850): DNA polymerase III subunit alpha [K02337; EC 2.7.7.7]
dnaN (HHL09_04150): DNA polymerase III subunit beta [K02338; EC 2.7.7.7]
dnaX (HHL09_02775): DNA polymerase III subunit gamma/tau [K02343; EC 2.7.7.7]
holA (HHL09_14825): DNA polymerase III subunit delta [K02340; EC 2.7.7.7]
HHL09_21245: hypothetical protein [K02341; EC 2.7.7.7]
HHL09_17960: 3'-5' exonuclease [K02342; EC 2.7.7.7]
priA (HHL09_07510): primosomal protein N' [K04066; EC 5.6.2.4]
